Pathway: Pyruvate metabolism - Parabacteroides goldsteinii
KEGG pathway pgol00620
Organism: Parabacteroides goldsteinii (Prokaryotes > Bacteria > Bacteroidota > Parabacteroides)
Projected from a reference pathway through KEGG orthologs, so not all of it need apply to this organism.
Class: Metabolism > Carbohydrate metabolism

Pyruvate oxidation, pyruvate => acetyl-CoA (module M00307, complete in this genome)
(1) Pyruvate + Thiamin diphosphate => 2-(alpha-Hydroxyethyl)thiamine diphosphate. Reaction R00014. No gene is listed for this step.
(2) 2-(alpha-Hydroxyethyl)thiamine diphosphate + Enzyme N6-(lipoyl)lysine => [Dihydrolipoyllysine-residue acetyltransferase] S-acetyldihydrolipoyllysine + Thiamin diphosphate. Reaction R03270. No gene is listed for this step.
(3) [Dihydrolipoyllysine-residue acetyltransferase] S-acetyldihydrolipoyllysine <=> Acetyl-CoA + Enzyme N6-(dihydrolipoyl)lysine. Reaction R02569. No gene is listed for this step.
- Alternative to steps 1-3: Pyruvate => Acetyl-CoA. Pyruvate + CoA + NAD+ <=> Acetyl-CoA + CO2 + NADH + H+ (R00209, EC 1.2.1.104). Catalysed by dihydrolipoyl dehydrogenase: lpdA (K6V26_08115), lpdA (K6V26_22775). Alternatively: 2 Reduced ferredoxin + Acetyl-CoA + CO2 + 2 H+ <=> 2 Oxidized ferredoxin + Pyruvate + CoA (R01196, EC 1.2.7.1, 1.2.7.11). Catalysed by 2-oxoglutarate/2-oxoacid ferredoxin oxidoreductase subunit alpha: K6V26_06585, K6V26_21265; 2-oxoglutarate/2-oxoacid ferredoxin oxidoreductase subunit beta: K6V26_06575, K6V26_21260; pyruvate-ferredoxin/flavodoxin oxidoreductase: nifJ (K6V26_12675). Alternatively: Pyruvate + CoA + Oxidized flavodoxin <=> Acetyl-CoA + CO2 + Reduced flavodoxin (R10866, EC 1.2.8.1). Catalysed by pyruvate-ferredoxin/flavodoxin oxidoreductase: nifJ.
(4) Enzyme N6-(dihydrolipoyl)lysine <=> Enzyme N6-(lipoyl)lysine. Enzyme N6-(dihydrolipoyl)lysine + NAD+ <=> Enzyme N6-(lipoyl)lysine + NADH + H+ (R07618, EC 1.8.1.4). Catalysed by dihydrolipoyl dehydrogenase: lpdA.

Phosphate acetyltransferase-acetate kinase pathway, acetyl-CoA => acetate (module M00579, complete in this genome)
(1) Acetyl-CoA <=> Acetyl phosphate. Acetyl-CoA + Orthophosphate <=> CoA + Acetyl phosphate (R00230, EC 2.3.1.8). Catalysed by phosphate acetyltransferase: pta (K6V26_25070).
(2) Acetyl phosphate <=> Acetate. ATP + Acetate <=> ADP + Acetyl phosphate (R00315, EC 2.7.2.1). Catalysed by acetate kinase: K6V26_25075.

CAM (Crassulacean acid metabolism), light (module M00169, complete in this genome)
(1) (S)-Malate <=> Pyruvate + CO2. (S)-Malate + NADP+ <=> Pyruvate + CO2 + NADPH + H+ (R00216, EC 1.1.1.40). Catalysed by malate dehydrogenase (oxaloacetate-decarboxylating)(NADP+): K6V26_10780.
(2) Pyruvate <=> Phosphoenolpyruvate. ATP + Pyruvate + Orthophosphate <=> AMP + Phosphoenolpyruvate + Diphosphate (R00206, EC 2.7.9.1). Catalysed by pyruvate, orthophosphate dikinase: ppdK (K6V26_09650).

Further reactions
- Oxaloacetate <=> (S)-Malate. (S)-Malate + NAD+ <=> Oxaloacetate + NADH + H+ (R00342, EC 1.1.1.37). Catalysed by malate dehydrogenase: mdh (K6V26_02025), K6V26_08230.
- Phosphoenolpyruvate => Pyruvate. ATP + Pyruvate <=> ADP + Phosphoenolpyruvate (R00200, EC 2.7.1.40). Catalysed by pyruvate kinase: pyk (K6V26_24750).
- Acetyl-CoA + Formate <=> Pyruvate. Acetyl-CoA + Formate <=> CoA + Pyruvate (R00212, EC 2.3.1.54). Catalysed by formate C-acetyltransferase: pflB (K6V26_26400).
- Acetate <=> Acetyl adenylate. ATP + Acetate <=> Diphosphate + Acetyl adenylate (R00316, EC 6.2.1.1). Catalysed by acetyl-CoA synthetase: K6V26_00890.
- Acetyl adenylate <=> Acetyl-CoA. Acetyl adenylate + CoA <=> AMP + Acetyl-CoA (R00236, EC 6.2.1.1). Catalysed by acetyl-CoA synthetase: K6V26_00890.
- Pyruvate => Oxaloacetate. ATP + Pyruvate + HCO3- <=> ADP + Orthophosphate + Oxaloacetate (R00344, EC 6.4.1.1). Catalysed by pyruvate carboxylase subunit B: K6V26_19905.
- Pyruvate => Acetate. Pyruvate + Ubiquinone + H2O <=> Acetate + Ubiquinol + CO2 (R03145, EC 1.2.5.1). Catalysed by pyruvate dehydrogenase (quinone): K6V26_06990.
- Acetyl-CoA => Malonyl-CoA. ATP + Acetyl-CoA + HCO3- <=> ADP + Orthophosphate + Malonyl-CoA (R00742, EC 6.4.1.2). Catalysed by acetyl-CoA carboxylase, biotin carboxylase subunit: accC (K6V26_08610), accC (K6V26_19750).
- Acetyl-CoA => alpha-Isopropylmalate. alpha-Isopropylmalate + CoA <=> Acetyl-CoA + 3-Methyl-2-oxobutanoic acid + H2O (R01213, EC 2.3.3.13). Catalysed by 2-isopropylmalate synthase: K6V26_16365.
- (R)-Lactate <=> Pyruvate. (R)-Lactate + NAD+ <=> Pyruvate + NADH + H+ (R00704, EC 1.1.1.28). Catalysed by D-lactate dehydrogenase: K6V26_09115.
- Oxaloacetate <=> Phosphoenolpyruvate. ATP + Oxaloacetate <=> ADP + Phosphoenolpyruvate + CO2 (R00341, EC 4.1.1.49). Catalysed by phosphoenolpyruvate carboxykinase (ATP): pckA (K6V26_21220).
- Phosphoenolpyruvate => Pyruvate. Nucleoside triphosphate + Pyruvate <=> NDP + Phosphoenolpyruvate (R02320, EC 2.7.1.40). Catalysed by pyruvate kinase: pyk.
- Oxaloacetate => Pyruvate. Oxaloacetate + 2 Sodium cation <=> Pyruvate + CO2 + 2 Sodium cation (R12212, EC 7.2.4.2). Catalysed by oxaloacetate decarboxylase (Na+ extruding) subunit alpha: K6V26_12565; oxaloacetate decarboxylase (Na+ extruding) subunit gamma: K6V26_19890; carboxybiotin decarboxylase: K6V26_03855, K6V26_08905, K6V26_19910.
- (S)-Malate <=> Fumarate. (S)-Malate <=> Fumarate + H2O (R01082, EC 4.2.1.2). Catalysed by fumarate hydratase, class I: K6V26_21040; fumarate hydratase, class II: fumC (K6V26_27795).
- (R)-S-Lactoylglutathione => (R)-Lactate. (R)-S-Lactoylglutathione + H2O <=> Glutathione + (R)-Lactate (R01736, EC 3.1.2.6). Catalysed by hydroxyacylglutathione hydrolase: K6V26_02830, K6V26_04160.
- Methylglyoxal => Pyruvate. Methylglyoxal + NAD+ + H2O <=> Pyruvate + NADH + H+ (R00203, EC 1.2.1.22). Catalysed by lactaldehyde dehydrogenase / glycolaldehyde dehydrogenase: aldA (K6V26_06910).
- Methylglyoxal <=> (S)-Lactaldehyde. (S)-Lactaldehyde + NADP+ <=> Methylglyoxal + NADPH + H+ (R02260, EC 1.1.1.283). Catalysed by methylglyoxal/glyoxal reductase: K6V26_20115.
- (S)-Lactaldehyde => (S)-Lactate. (S)-Lactaldehyde + NAD+ + H2O <=> (S)-Lactate + NADH + H+ (R01446, EC 1.2.1.22). Catalysed by lactaldehyde dehydrogenase / glycolaldehyde dehydrogenase: aldA.
- (R)-S-Lactoylglutathione <=> Methylglyoxal. (R)-S-Lactoylglutathione <=> Glutathione + Methylglyoxal (R02530, EC 4.4.1.5). Catalysed by lactoylglutathione lyase: K6V26_17290, K6V26_18745.

Compounds on the reference map, across all species
Pyruvate; Acetyl-CoA; Acetate; Oxaloacetate; Succinate; Formate; Thiamin diphosphate; Phosphoenolpyruvate; Malonyl-CoA; Acetaldehyde; Fumarate; (S)-Malate; (S)-Lactate; Acetyl phosphate; (R)-Lactate; Acetoacetyl-CoA; (S)-Lactaldehyde; Ethanol; Methylglyoxal; (R)-Lactaldehyde; (R)-2-Hydroxybutane-1,2,4-tricarboxylate; (R)-2-Ethylmalate; alpha-Isopropylmalate; Acetylenedicarboxylate; (R)-S-Lactoylglutathione; 2-Hydroxyethylenedicarboxylate; 2-(alpha-Hydroxyethyl)thiamine diphosphate; Acetyl adenylate; 2-Propylmalate; Enzyme N6-(lipoyl)lysine; Enzyme N6-(dihydrolipoyl)lysine; [Dihydrolipoyllysine-residue acetyltransferase] S-acetyldihydrolipoyllysine

Modules complete in this genome
- Phosphate acetyltransferase-acetate kinase pathway, acetyl-CoA => acetate (M00579)
- Pyruvate oxidation, pyruvate => acetyl-CoA (M00307)
- CAM (Crassulacean acid metabolism), light (M00169)

Related pathways
- Glycolysis / Gluconeogenesis; Citrate cycle (TCA cycle); Fatty acid biosynthesis; Alanine, aspartate and glutamate metabolism; Glycine, serine and threonine metabolism; Valine, leucine and isoleucine biosynthesis; Lysine biosynthesis; Glyoxylate and dicarboxylate metabolism; Propanoate metabolism; Butanoate metabolism; Nicotinate and nicotinamide metabolism
